Lysine biosynthesis in unclassified Ruminococcaceae (metagenomic species pangenome msp_0641)
Subsystem of Gut microbiome atlas model msp_0641, a genome-scale metabolic model of unclassified Ruminococcaceae (metagenomic species pangenome msp_0641). It holds 12 reactions.
The model file names no subsystems; reactions are grouped by the subsystem or pathway that their identifiers have in BiGG, VMH, KEGG or MetaCyc, so a group may be only a fragment of its pathway.

1. N6-Acetyl-LL-2,6-diaminoheptanedioate amidohydrolase, EC 3.5.1.47
   H2O + N-acetyl-LL-2,6-diaminopimelate -> Acetate + LL-2,6-Diaminopimelate  (cytosol)

2. N-Succinyl-LL-2,6-diaminoheptanedioate amidohydrolase, EC 3.5.1.18
   H2O + N-Succinyl-L-2,6-diaminopimelate <-> Succinate + LL-2,6-Diaminopimelate  (cytosol)

3. LL-2,6-Diaminoheptanedioate 2-epimerase, EC 5.1.1.7
   LL-2,6-Diaminopimelate <-> meso-2,6-Diaminopimelate  (cytosol)

4. meso-2,6-Diaminoheptanedioate carboxy-lyase, EC 4.1.1.20
   H+ + meso-2,6-Diaminopimelate -> CO2 + L-Lysine  (cytosol)

5. meso-2,6-diaminoheptanedioate:NADP+ oxidoreductase (deaminating), EC 1.4.1.16
   H2O + NADP + meso-2,6-Diaminopimelate <-> NADPH + NH3 + H+ + L-2-Amino-6-oxopimelate  (cytosol)

6. UDP-N-acetylmuramoyl-L-alanyl-D-glutamate:meso-2,6-, EC 6.3.2.13
   ATP + meso-2,6-Diaminopimelate + UDP-N-acetylmuramoyl-L-alanyl-D-glutamate -> ADP + Phosphate + H+ + UDP-N-acetylmuramoyl-L-alanyl-D-gamma-glutamyl-meso-2-6-diaminopimelate  (cytosol)

7. UDP-N-acetylmuramoyl-L-alanyl-D-glutamyl-meso-2,6-, EC 6.3.2.10, 6.3.2.15
   ATP + Ala-Ala + UDP-N-acetylmuramoyl-L-alanyl-D-gamma-glutamyl-meso-2-6-diaminopimelate -> ADP + Phosphate + H+ + UDP-N-acetylmuramoyl-L-alanyl-D-glutamyl-6-carboxy-L-lysyl-D-alanyl- D-alanine  (cytosol)

8. LL-2,6-diaminoheptanedioate:2-oxoglutarate aminotransferase, EC 2.6.1.83
   2-Oxoglutarate + LL-2,6-Diaminopimelate -> H2O + L-Glutamate + H+ + tetrahydrodipicolinate  (cytosol)

9. Acetyl-L,L-diaminopimelate aminotransferase, EC 2.6.1.-
   2-Oxoglutarate + N-acetyl-LL-2,6-diaminopimelate <-> L-Glutamate + L-2-Acetamido-6-oxopimelate  (cytosol)

10. Acetyl-CoA:L-2,3,4,5-tetrahydrodipicolinate N2-acetyltransferase, EC 2.3.1.89
   H2O + Acetyl-CoA + tetrahydrodipicolinate <-> CoA + L-2-Acetamido-6-oxopimelate  (cytosol)

11. 2,3,4,5-Tetrahydrodipicolinate:NAD+ oxidoreductase, EC 1.3.1.26
   NAD + tetrahydrodipicolinate <-> NADH + H+ + Dihydrodipicolinate  (cytosol)

12. 2,3,4,5-Tetrahydrodipicolinate:NADP+ oxidoreductase, EC 1.3.1.26
   NADP + tetrahydrodipicolinate <-> NADPH + H+ + Dihydrodipicolinate  (cytosol)